Organism: Kocuria marina subsp. indica. Proteins placed by automatic annotation (unreviewed entries).

Sub-pathway: 1-deoxy-D-xylulose 5-phosphate from D-glyceraldehyde 3-phosphate and pyruvate
Step 1 of 1: 1-deoxy-D-xylulose-5-phosphate synthase (EC 2.2.1.7). Genes: dxs (SAMN06296028_101155, A0A1X7C332)
  D-glyceraldehyde 3-phosphate + pyruvate + H(+) = 1-deoxy-D-xylulose 5-phosphate + CO2 [RHEA:12605]

Pathway: 1-deoxy-D-xylulose 5-phosphate biosynthesis (metabolic intermediate biosynthesis) in Kocuria marina subsp. indica.
